Organism: Vitis vinifera
Source: GrapeCyc enzyme list, placed on PMN pathways by enzyme name (computationally predicted pathway/genome database)

Steps:
1. a [biotin carboxyl-carrier protein]-L-lysine + biotin + ATP => diphosphate + AMP + a [biotin carboxyl-carrier protein]-N6-biotinyl-L-lysine + H+ (EC 6.3.4.15)
   enzyme: biotin-[acetyl-CoA-carboxylase] ligase, encoded by Vitvi18g00320
2. 2 [biotin carboxyl-carrier protein]-N6-biotinyl-L-lysine => a [biotin carboxyl-carrier-protein dimer]-N6-biotinyl-L-lysine (spontaneous)
3. a [biotin carboxyl-carrier-protein dimer]-N6-biotinyl-L-lysine + hydrogen carbonate + ATP => phosphate + a [carboxyl-carrier protein dimer]-N6-carboxybiotinyl-L-lysine + ADP + H+ (EC 6.3.4.14)
   enzyme: biotin carboxylase, encoded by Vitvi18g00368, Vitvi07g02450, Vitvi11g00926
   follows step 4
4. acetyl-CoA + a [carboxyl-carrier protein dimer]-N6-carboxybiotinyl-L-lysine => malonyl-CoA + a [biotin carboxyl-carrier-protein dimer]-N6-biotinyl-L-lysine (EC 2.1.3.15)
   no enzyme is linked to this step in the database

Genes (4): Vitvi18g00320, Vitvi18g00368, Vitvi07g02450, Vitvi11g00926

This is the pathway biotin-carboxyl carrier protein assembly

Identifier: PWY0-1264
Synonyms: BCCP assembly; [biotin-carboxyl carrier protein]
Pathway class: Generation of Precursor Metabolites and Energy
Linked pathways: acetyl-CoA -> pyruvate decarboxylation to acetyl CoA; malonyl-CoA -> fatty acid biosynthesis initiation I
Evidence in the reference record: experimental

Summary (from the reference record of this pathway):
General Background Biotin-dependent carboxylases constitute a group of enzymes with many common features in structure and mechanism. These enzymes have been identified in prokaryotic and eukaryotic organisms. Some members of this family include acetyl-CoA carboxylase, propionyl-CoA carboxylase, pyruvate decarboxylase and the Propionibacterium freudenreichii transcarboxylase [PMID 8366018]. These enzymes are involved in various metabolic reactions such as lipogenesis, gluconeogenesis, and amino acid metabolism. Another group of bioin-dependent enzymes are the decarboxylases mediating sodium transport [PMID 2896195] (for an example, see biotin-dependent malonate decarboxylase from Malonomonas rubra). The different biotin-dependent enzymes have different architectures in different organisms. For example, eukaryotic acetyl-CoA carboxylases contain three functional modules in one large polypeptide (biotin carboxylase/biotin-carboxyl-carrier protein/carboxyltransferase), eukaryotic propionyl-CoA-carboxylases and bifunctional acetyl/propionyl-CoA carboxylases of Mycobacteria are composed of a coupled biotin carboxylase/biotin-carboxyl-carrier protein polypeptide and separate carboxyltransferase proteins, while all the subunits of Escherichia coli acetyl-CoA carboxylase exist as single proteins [PMID 8102604, 7909542, 8772169]. About This Pathway The enzyme acetyl-CoA carboxylase is one of the key enzymes in the biosynthesis of fatty acids (see superpathway of fatty acid biosynthesis initiation (E. coli)). The Escherichia coli K-12 enzyme complex is composed of two catalytic units and one carrier protein, encoded by four different genes. The catalytic units are biotin carboxylase (BC), a homodimer encoded by the accC gene, and acetyl-CoA carboxylase (ACCT), an α2β2 tetramer, encoded by the accA and accD genes. The carrier protein is the biotin carboxyl carrier protein (BCCP), a homodimer encoded by the accB gene. The BCCP monomer is biotinylated by the enzyme biotin-[acetyl-CoA-carboxylase] ligase. Following dimerization of the biotinylated monomers, biotin carboxylase (BC) catalyzes the addition of CO2 to the carrier protein dimer, forming a carboxylated-biotinylated [BCCP dimer] (carboxy-BCCP). a carboxylated-biotinylated [BCCP dimer] in turn is the substrate for ACCT, which transfers the carboxy group to acetyl-CoA, resulting in the formation of malonyl-CoA and the regeneration of biotin carboxyl carrier protein (dimer). Both biotinylation and carboxylation of the carrier protein require ATP, while the last step, transfer of the carboxy group to acetyl-CoA, does not [PMID 15749055]. The pathway has been summarized by the EC reaction 6.4.1.2, as follows: ATP + acetyl-CoA + hydrogencarbonate → malonyl-CoA + ADP + phosphate + H+
